EMBL GEMs Listeria rocourtiae FSL F6 920: Amino acids and related molecules
Organism: Listeria rocourtiae FSL F6 920
16 reactions and 11 genes.
The model file names no subsystems; reactions are grouped by the subsystem or pathway that their identifiers have in BiGG, VMH, KEGG or MetaCyc, so a group may be only a fragment of its pathway.

1. Acetylornithine deacetylase (ACODA_1), EC 3.5.1.14, 3.5.1.16
   N2-Acetyl-L-ornithine + H2O => Acetate + L Ornithine  (cytosol)

2. N6 acetyl LL 2 6 diaminoheptanedioate amidohydrolase (ADPDA)
   H2O + N6 Acetyl LL 2 6 diaminopimelate <=> LL-2,6-Diaminoheptanedioate + Acetate  (cytosol)
   Genes: WP_036070581.1

3. Ornithine carbamoyltransferase (OCBT_1), EC 2.1.3.3
   Carbamoyl phosphate + L Ornithine <=> L-Citrulline + H+ + Phosphate  (cytosol)
   Genes: WP_077913425.1

4. Ornithine transacetylase (ORNTAC_1), EC 2.3.1.35
   N2-Acetyl-L-ornithine + L-Glutamate <=> N-Acetyl-L-glutamate + L Ornithine  (cytosol)
   Genes: WP_036072562.1

5. Tetrahydrodipicolinate acetyltransferase (APATi), EC 2.3.1.-, 2.3.1.89
   Acetyl-CoA + H2O + 2,3,4,5-Tetrahydrodipicolinate => CoA + N Acetyl L 2 amino 6 oxopimelate  (cytosol)

6. Acetyl L L diaminopimelate aminotransferase (APTA1i)
   L-Glutamate + N Acetyl L 2 amino 6 oxopimelate => 2-Oxoglutarate + N6 Acetyl LL 2 6 diaminopimelate  (cytosol)
   Genes: WP_036072220.1

7. Dihydroxy acid dehydratase  2 3 dihydroxy 3 methylpentanoate (DHAD3)
   (R)-2,3-Dihydroxy-3-methylpentanoate => H2O + R 2 Oxo 3 methylpentanoate  (cytosol)

8. Isoleucine dehydrogenase (ILEDHr), EC 1.4.1.20, 1.4.1.9
   H2O + L-Isoleucine + NAD+ <=> H+ + NADH + Ammonium + R 2 Oxo 3 methylpentanoate  (cytosol)
   Genes: WP_036072967.1

9. Imidazole glycerol 3 phosphate synthase (IG3PS_1), EC 2.4.2.-, 4.1.3.-, 4.3.2.
   L-Glutamine + 5-[(5-phospho-1-deoxyribulos-1-ylamino)methylideneamino]-1-(5-phosphoribosyl)imidazole-4-carboxamide => 5-Amino-1-(5-Phospho-D-ribosyl)imidazole-4-carboxamide + D-erythro-1-(Imidazol-4-yl)glycerol 3-phosphate + L-Glutamate + 2 H+  (cytosol)
   Genes: WP_036070347.1

10. Histidinol phosphate transaminase (HSTPTr), EC 2.6.1.9
   L-Glutamate + 3-(Imidazol-4-yl)-2-oxopropyl phosphate => 2-Oxoglutarate + H+ + L-Histidinol phosphate  (cytosol)
   Genes: WP_036068894.1 or WP_036070352.1

11. Phosphoribosyl AMP cyclohydrolase (PRAMPC_1), EC 3.5.4.19
   H+ + H2O + 1-(5-Phosphoribosyl)-AMP => 1-(5-Phosphoribosyl)-5-[(5-phosphoribosylamino)methylideneamino]imidazole-4-carboxamide  (cytosol)

12. O succinylhomoserine lyase  methanethiol (SHSL3), EC 4.2.99.9
   O-Succinyl-L-homoserine + Methanethiol => H+ + L-Methionine + Succinate  (cytosol)
   Genes: WP_036073020.1

13. L methionine R oxide  H2O2 (METSR_R2)
   Hydrogen peroxide + L-Methionine => H2O + L methionine R oxide  (cytosol)
   Genes: WP_036069770.1

14. L methionine R oxide reductase  trdrd (METSR_R1)
   Reduced thioredoxin + L methionine R oxide => H2O + L-Methionine + Oxidized thioredoxin  (cytosol)
   Genes: WP_036069770.1

15. L methionine S oxide reductase  H2O2 (METSR_S2)
   Hydrogen peroxide + L-Methionine => H2O + L Methionine S oxide  (cytosol)
   Genes: WP_036070420.1

16. L methionine S oxide reductase  trdrd (METSR_S1), EC 1.8.4.13, 1.8.4.14
   Reduced thioredoxin + L Methionine S oxide => H2O + L-Methionine + Oxidized thioredoxin  (cytosol)
   Genes: WP_036070420.1

Genes: WP_036070581.1, WP_036072220.1, WP_036068894.1, WP_036070352.1, WP_036070347.1, WP_036072967.1, WP_036069770.1, WP_036070420.1, WP_077913425.1, WP_036072562.1, WP_036073020.1